Organism: Magnolia biondii
Source: MapMan bin assignment (PLAZA 5.0)

Genes assigned to this bin (4):
MBI10_g42215_MAGBIO, MBI16_g27087_MAGBIO, MBI18_g27391_MAGBIO, MBI10_g28012_MAGBIO

MapMan bin: Carbohydrate metabolism > oligosaccharide metabolism > galactinol synthase
Identifier: 3.4.1
Parent bin: Carbohydrate metabolism > oligosaccharide metabolism
